# Pyrimidine metabolism - Shewanella glacialimarina
KEGG pathway sgla00240
Organism: Shewanella glacialimarina (Prokaryotes > Bacteria > other Gammaproteobacteria > Shewanella)
Projected from a reference pathway through KEGG orthologs, so not all of it need apply to this organism.
Class: Metabolism > Nucleotide metabolism

Pyrimidine deoxyribonucleotide biosynthesis, UDP => dTTP (module M00938, complete in this genome):
Step 1: UDP => dUDP. dUDP + Thioredoxin disulfide + H2O <=> Thioredoxin + UDP (R02018, EC 1.17.4.1). Catalysed by ribonucleoside-diphosphate reductase alpha chain: nrdA (FJ709_09865); ribonucleoside-diphosphate reductase beta chain: nrdB (FJ709_09870).
Step 2: dUDP <=> dUTP. ATP + dUDP <=> ADP + dUTP (R02331, EC 2.7.4.6). Catalysed by nucleoside-diphosphate kinase: FJ709_07525.
Step 3: dUTP => dUMP. dUTP + H2O <=> dUMP + Diphosphate (R02100, EC 3.6.1.23). Catalysed by dUTP diphosphatase: FJ709_18180.
Step 4: dUMP => dTMP. dUMP + 5,10-Methylenetetrahydrofolate <=> Dihydrofolate + dTMP (R02101, EC 2.1.1.45). Catalysed by thymidylate synthase: FJ709_14330.
Step 5: dTMP => dTDP. ATP + dTMP <=> ADP + dTDP (R02094, EC 2.7.4.9). Catalysed by dTMP kinase: FJ709_10885.
Step 6: dTDP <=> dTTP. ATP + dTDP <=> ADP + dTTP (R02093, EC 2.7.4.6). Catalysed by nucleoside-diphosphate kinase: FJ709_07525.

Pyrimidine ribonucleotide biosynthesis, UMP => UDP/UTP,CDP/CTP (module M00052, complete in this genome):
Step 1: UMP <=> UDP. ATP + UMP <=> ADP + UDP (R00158, EC 2.7.4.22). Catalysed by uridylate kinase: pyrH (FJ709_12045).
Step 2: UDP <=> UTP. ATP + UDP <=> ADP + UTP (R00156, EC 2.7.4.6). Catalysed by nucleoside-diphosphate kinase: FJ709_07525.
Step 3: UTP => CTP. ATP + UTP + Ammonia <=> ADP + Orthophosphate + CTP (R00571, EC 6.3.4.2). Catalysed by CTP synthase: FJ709_14070. Alternatively: ATP + UTP + L-Glutamine + H2O <=> ADP + Orthophosphate + CTP + L-Glutamate (R00573, EC 6.3.4.2). Catalysed by CTP synthase: FJ709_14070.
Step 4: CTP <=> CDP. ATP + CDP <=> ADP + CTP (R00570, EC 2.7.4.6). Catalysed by nucleoside-diphosphate kinase: FJ709_07525.

Deoxyribonucleotide biosynthesis, ADP/GDP/CDP/UDP => dATP/dGTP/dCTP/dUTP (module M00053, complete in this genome):
Step 1: ADP => dADP. dADP + Thioredoxin disulfide + H2O <=> Thioredoxin + ADP (R02017, EC 1.17.4.1). Catalysed by ribonucleoside-diphosphate reductase alpha chain: nrdA; ribonucleoside-diphosphate reductase beta chain: nrdB.
Step 2: dADP => dATP. ATP + dADP <=> ADP + dATP (R01137, EC 2.7.4.6). Catalysed by nucleoside-diphosphate kinase: FJ709_07525.
Step 3: New starting compound: GDP => dGDP. dGDP + Thioredoxin disulfide + H2O <=> GDP + Thioredoxin (R02019, EC 1.17.4.1). Catalysed by ribonucleoside-diphosphate reductase alpha chain: nrdA; ribonucleoside-diphosphate reductase beta chain: nrdB.
Step 4: dGDP => dGTP. ATP + dGDP <=> ADP + dGTP (R01857, EC 2.7.4.6). Catalysed by nucleoside-diphosphate kinase: FJ709_07525.
Step 5: New starting compound: CDP => dCDP. dCDP + Thioredoxin disulfide + H2O <=> Thioredoxin + CDP (R02024, EC 1.17.4.1). Catalysed by ribonucleoside-diphosphate reductase alpha chain: nrdA; ribonucleoside-diphosphate reductase beta chain: nrdB.
Step 6: dCDP <=> dCTP. ATP + dCDP <=> ADP + dCTP (R02326, EC 2.7.4.6). Catalysed by nucleoside-diphosphate kinase: FJ709_07525.
Step 7: New starting compound: UDP => dUDP. Reaction R02018 (nrdA, nrdB), as in step 1 of module M00938.
Step 8: dUDP <=> dUTP. Reaction R02331 (FJ709_07525), as in step 2 of module M00938.

De novo pyrimidine biosynthesis, glutamine (+ PRPP) => UMP (module M00051, partly present):
Step 1: L-Glutamine => Carbamoyl phosphate. 2 ATP + L-Glutamine + HCO3- + H2O <=> 2 ADP + Orthophosphate + L-Glutamate + Carbamoyl phosphate (R00575, EC 6.3.5.5). Catalysed by carbamoyl-phosphate synthase large subunit: carB (FJ709_14845); carbamoyl-phosphate synthase small subunit: carA (FJ709_14850).
Step 2: Carbamoyl phosphate => N-Carbamoyl-L-aspartate. Carbamoyl phosphate + L-Aspartate <=> Orthophosphate + N-Carbamoyl-L-aspartate (R01397, EC 2.1.3.2). Catalysed by aspartate carbamoyltransferase catalytic subunit: FJ709_14515.
Step 3: N-Carbamoyl-L-aspartate <=> (S)-Dihydroorotate. (S)-Dihydroorotate + H2O <=> N-Carbamoyl-L-aspartate (R01993, EC 3.5.2.3). Catalysed by dihydroorotase: pyrC (FJ709_03050).
Step 4: (S)-Dihydroorotate <=> Orotate. (S)-Dihydroorotate + Quinone <=> Orotate + Hydroquinone (R01868, EC 1.3.5.2). Catalysed by dihydroorotate dehydrogenase: pyrD (FJ709_10570).
Step 5: Orotate + 5-Phospho-alpha-D-ribose 1-diphosphate <=> Orotidine 5'-phosphate. Orotidine 5'-phosphate + Diphosphate <=> Orotate + 5-Phospho-alpha-D-ribose 1-diphosphate (R01870, EC 2.4.2.10). Catalysed by orotate phosphoribosyltransferase: pyrE (FJ709_18200).
Step 6: Orotidine 5'-phosphate => UMP. Orotidine 5'-phosphate <=> UMP + CO2 (R00965, EC 4.1.1.23). Catalysed by orotidine-5'-phosphate decarboxylase: pyrF (FJ709_09805).

Further reactions:
  Uracil => UMP. UMP + Diphosphate <=> Uracil + 5-Phospho-alpha-D-ribose 1-diphosphate (R00966, EC 2.4.2.9). Catalysed by uracil phosphoribosyltransferase: FJ709_06830.
  UMP => Uridine. UMP + H2O <=> Uridine + Orthophosphate (R00963, EC 3.1.3.5, 3.1.3.-). Catalysed by 5'-nucleotidase: FJ709_13440; 5'-nucleotidase: FJ709_08415; 5'/3'-nucleotidase: surE (FJ709_14040); pyrimidine 5'-nucleotidase: FJ709_01595; 5'-nucleotidase / UDP-sugar diphosphatase: FJ709_01945, FJ709_09335.
  Uridine => UMP. ATP + Uridine <=> ADP + UMP (R00964, EC 2.7.1.48). Catalysed by uridine kinase: FJ709_10905.
  UMP => Uracil. UMP + H2O <=> Uracil + D-Ribose 5-phosphate (R12955, EC 3.2.2.10). Catalysed by pyrimidine/purine-5'-nucleotide nucleosidase: FJ709_12715.
  Uridine => UMP. UTP + Uridine <=> UDP + UMP (R00967). Catalysed by uridine kinase: FJ709_10905.
  Uridine => UMP. GTP + Uridine <=> GDP + UMP (R00968, EC 2.7.1.48). Catalysed by uridine kinase: FJ709_10905.
  Uridine => UMP. ITP + Uridine <=> IDP + UMP (R00970). Catalysed by uridine kinase: FJ709_10905.
  Uridine <=> Uracil. Uridine + Orthophosphate <=> Uracil + alpha-D-Ribose 1-phosphate (R01876, EC 2.4.2.2, 2.4.2.3). Catalysed by uridine phosphorylase: FJ709_17235; purine/pyrimidine-nucleoside phosphorylase: FJ709_01280.
  Uridine => UMP. dGTP + Uridine <=> dGDP + UMP (R01880). Catalysed by uridine kinase: FJ709_10905.
  Uridine => UMP. dTTP + Uridine <=> dTDP + UMP (R02097). Catalysed by uridine kinase: FJ709_10905.
  Uridine => UMP. dCTP + Uridine <=> dCDP + UMP (R02327). Catalysed by uridine kinase: FJ709_10905.
  Uridine => UMP. dUTP + Uridine <=> dUDP + UMP (R02332). Catalysed by uridine kinase: FJ709_10905.
  dUMP => dUDP. ATP + dUMP <=> ADP + dUDP (R02098, EC 2.7.4.9). Catalysed by dTMP kinase: FJ709_10885.
  dUMP => Deoxyuridine. dUMP + H2O <=> Deoxyuridine + Orthophosphate (R02102, EC 3.1.3.5, 3.1.3.-). Catalysed by 5'-nucleotidase: FJ709_13440; 5'-nucleotidase: FJ709_08415; 5'/3'-nucleotidase: surE; pyrimidine 5'-nucleotidase: FJ709_01595; 5'-nucleotidase / UDP-sugar diphosphatase: FJ709_01945, FJ709_09335.
  Deoxyuridine => dUMP. ATP + Deoxyuridine <=> ADP + dUMP (R02099, EC 2.7.1.21). Catalysed by thymidine kinase: FJ709_12335.
  Deoxyuridine <=> Uracil. Deoxyuridine + Orthophosphate <=> Uracil + 2-Deoxy-D-ribose 1-phosphate (R02484, EC 2.4.2.3, 2.4.2.4). Catalysed by uridine phosphorylase: FJ709_17235; thymidine phosphorylase: deoA (FJ709_04800).
  dTMP => Thymidine. dTMP + H2O <=> Thymidine + Orthophosphate (R01569, EC 3.1.3.5, 3.1.3.-). Catalysed by 5'-nucleotidase: FJ709_13440; 5'-nucleotidase: FJ709_08415; 5'/3'-nucleotidase: surE; pyrimidine 5'-nucleotidase: FJ709_01595; 5'-nucleotidase / UDP-sugar diphosphatase: FJ709_01945, FJ709_09335.
  Thymidine => dTMP. ATP + Thymidine <=> ADP + dTMP (R01567, EC 2.7.1.21). Catalysed by thymidine kinase: FJ709_12335.
  dTMP => Thymine. dTMP + H2O <=> Thymine + 2-Deoxy-D-ribose 1-phosphate (R12956, EC 3.2.2.10). Catalysed by pyrimidine/purine-5'-nucleotide nucleosidase: FJ709_12715.
  Thymidine <=> Thymine + 2-Deoxy-D-ribose 1-phosphate. Thymidine + Orthophosphate <=> Thymine + 2-Deoxy-D-ribose 1-phosphate (R01570, EC 2.4.2.2, 2.4.2.4). Catalysed by thymidine phosphorylase: deoA; purine/pyrimidine-nucleoside phosphorylase: FJ709_01280.
  dTTP => dTMP. dTTP + H2O <=> dTMP + Diphosphate (R11323, EC 3.6.1.9, 3.6.1.-). Catalysed by nucleoside triphosphate diphosphatase: mazG (FJ709_14075); nucleoside triphosphate pyrophosphatase: FJ709_17855.
  UTP => UMP. UTP + H2O <=> UMP + Diphosphate (R00662, EC 3.6.1.9, 3.6.1.-). Catalysed by nucleoside triphosphate diphosphatase: mazG; nucleoside triphosphate pyrophosphatase: FJ709_17855; UTP pyrophosphatase: FJ709_07335.
  UTP => dUTP. UTP + Formate <=> dUTP + CO2 + H2O (R11635, EC 1.1.98.6). Catalysed by ribonucleoside-triphosphate reductase (formate): nrdD (FJ709_07355).
  CTP => CMP. CTP + H2O <=> CMP + Diphosphate (R00515, EC 3.6.1.9, 3.6.1.-). Catalysed by nucleoside triphosphate diphosphatase: mazG; nucleoside triphosphate pyrophosphatase: FJ709_17855.
  CMP => Cytosine. CMP + H2O <=> Cytosine + D-Ribose 5-phosphate (R00510, EC 3.2.2.10). Catalysed by pyrimidine/purine-5'-nucleotide nucleosidase: FJ709_12715.
  Cytosine <=> Cytidine. Cytidine + Orthophosphate <=> Cytosine + alpha-D-Ribose 1-phosphate (R02296, EC 2.4.2.2). Catalysed by purine/pyrimidine-nucleoside phosphorylase: FJ709_01280.
  Cytidine => CMP. ATP + Cytidine <=> ADP + CMP (R00513, EC 2.7.1.48). Catalysed by uridine kinase: FJ709_10905.
  CMP => Cytidine. CMP + H2O <=> Cytidine + Orthophosphate (R00511, EC 3.1.3.5, 3.1.3.-). Catalysed by 5'-nucleotidase: FJ709_13440; 5'-nucleotidase: FJ709_08415; 5'/3'-nucleotidase: surE; pyrimidine 5'-nucleotidase: FJ709_01595; 5'-nucleotidase / UDP-sugar diphosphatase: FJ709_01945, FJ709_09335.
  Cytidine => CMP. UTP + Cytidine <=> UDP + CMP (R00516). Catalysed by uridine kinase: FJ709_10905.
  CMP <=> CDP. ATP + CMP <=> ADP + CDP (R00512, EC 2.7.4.25). Catalysed by CMP/dCMP kinase: FJ709_09830.
  dCMP => dUMP. dCMP + H2O <=> dUMP + Ammonia (R01663, EC 3.5.4.12). Catalysed by dCMP deaminase: FJ709_19035.
  dCMP => Deoxycytidine. dCMP + H2O <=> Deoxycytidine + Orthophosphate (R01664, EC 3.1.3.5, 3.1.3.-). Catalysed by 5'-nucleotidase: FJ709_13440; 5'-nucleotidase: FJ709_08415; 5'/3'-nucleotidase: surE; pyrimidine 5'-nucleotidase: FJ709_01595; 5'-nucleotidase / UDP-sugar diphosphatase: FJ709_01945, FJ709_09335.
  dCMP <=> dCDP. ATP + dCMP <=> ADP + dCDP (R01665, EC 2.7.4.25). Catalysed by CMP/dCMP kinase: FJ709_09830.
  2'-Deoxy-5-hydroxymethylcytidine-5'-diphosphate => 2'-Deoxy-5-hydroxymethylcytidine-5'-triphosphate. 2'-Deoxy-5-hydroxymethylcytidine-5'-diphosphate + ATP <=> 2'-Deoxy-5-hydroxymethylcytidine-5'-triphosphate + ADP (R00139, EC 2.7.4.6). Catalysed by nucleoside-diphosphate kinase: FJ709_07525.
  Deoxycytidine => Deoxyuridine. Deoxycytidine + H2O <=> Deoxyuridine + Ammonia (R02485, EC 3.5.4.5). Catalysed by cytidine deaminase: cdd (FJ709_11325).
  dCTP => dUTP. dCTP + H2O <=> dUTP + Ammonia (R02325, EC 3.5.4.13). Catalysed by dCTP deaminase: FJ709_10900.
  Cytidine => CMP. GTP + Cytidine <=> GDP + CMP (R00517, EC 2.7.1.48). Catalysed by uridine kinase: FJ709_10905.
  Cytidine => CMP. dATP + Cytidine <=> dADP + CMP (R01548). Catalysed by uridine kinase: FJ709_10905.
  Cytidine => Uridine. Cytidine + H2O <=> Uridine + Ammonia (R01878, EC 3.5.4.5). Catalysed by cytidine deaminase: cdd.
  Cytidine => CMP. dGTP + Cytidine <=> dGDP + CMP (R02091). Catalysed by uridine kinase: FJ709_10905.
  Cytidine => CMP. dCTP + Cytidine <=> dCDP + CMP (R02371). Catalysed by uridine kinase: FJ709_10905.
  Cytidine => CMP. dUTP + Cytidine <=> dUDP + CMP (R02372). Catalysed by uridine kinase: FJ709_10905.
  CTP => dCTP. CTP + Formate <=> dCTP + CO2 + H2O (R11636, EC 1.1.98.6). Catalysed by ribonucleoside-triphosphate reductase (formate): nrdD.
  2',3'-Cyclic UMP => 3'-UMP. 2',3'-Cyclic UMP + H2O <=> 3'-UMP (R03538, EC 3.1.4.16). Catalysed by 2',3'-cyclic-nucleotide 2'-phosphodiesterase / 3'-nucleotidase: FJ709_09200.
  3'-UMP => Uridine. 3'-UMP + H2O <=> Uridine + Orthophosphate (R01877, EC 3.1.3.6). Catalysed by 2',3'-cyclic-nucleotide 2'-phosphodiesterase / 3'-nucleotidase: FJ709_09200; 5'/3'-nucleotidase: surE.
  2',3'-Cyclic CMP => 3'-CMP. 2',3'-Cyclic CMP + H2O <=> 3'-CMP (R03929, EC 3.1.4.16). Catalysed by 2',3'-cyclic-nucleotide 2'-phosphodiesterase / 3'-nucleotidase: FJ709_09200.
  3'-CMP => Cytidine. 3'-CMP + H2O <=> Cytidine + Orthophosphate (R02370, EC 3.1.3.6). Catalysed by 2',3'-cyclic-nucleotide 2'-phosphodiesterase / 3'-nucleotidase: FJ709_09200; 5'/3'-nucleotidase: surE.

Compounds on the reference map, across all species:
UDP; DNA; RNA; CMP; CTP; L-Glutamine; UTP; Urea; beta-Alanine; UMP; Uracil; CDP; 5-Phospho-alpha-D-ribose 1-diphosphate; Carbamoyl phosphate; Thymine; Thymidine; 3-Oxopropanoate; dCMP; Orotate; Uridine; (S)-Dihydroorotate; dTDP; dTMP; dUMP; Cytosine; Malonate; 5,6-Dihydrouracil; N-Carbamoyl-L-aspartate; dCTP; dTTP; dUTP; Cytidine; Deoxyuridine; 2-Deoxy-D-ribose 1-phosphate; dCDP; Barbiturate; Deoxycytidine; 3',5'-Cyclic CMP; 3-Hydroxypropanoate; Orotidine 5'-phosphate; Pseudouridine 5'-phosphate; (R)-3-Amino-2-methylpropanoate; dUDP; 3'-UMP; Carbamate; Pseudouridine; Methylmalonate; 2',3'-Cyclic CMP; 2',3'-Cyclic UMP; 5-Methylcytosine; 3-Ureidopropionate; 5-Hydroxymethyldeoxycytidylate; 5-Methylbarbiturate; 3'-CMP; P1,P4-Bis(5'-uridyl) tetraphosphate; 2'-Deoxy-5-hydroxymethylcytidine-5'-diphosphate; 2'-Deoxy-5-hydroxymethylcytidine-5'-triphosphate; 3-Oxo-3-ureidopropanoate; (Z)-3-Ureidoacrylate peracid; (Z)-3-Peroxyaminoacrylate; Aminoacrylate; Ureidoacrylate; 3-Oxo-3-ureidoisobutyrate; (R)-5,6-Dihydrothymine; (R)-3-Ureidoisobutyrate; 3',5'-Cyclic UMP

Modules complete in this genome:
  Pyrimidine ribonucleotide biosynthesis, UMP => UDP/UTP,CDP/CTP (M00052)
  Deoxyribonucleotide biosynthesis, ADP/GDP/CDP/UDP => dATP/dGTP/dCTP/dUTP (M00053)
  Pyrimidine deoxyribonucleotide biosynthesis, UDP => dTTP (M00938)

Related pathways:
  Pentose phosphate pathway; Arginine biosynthesis; Alanine, aspartate and glutamate metabolism; Valine, leucine and isoleucine degradation; beta-Alanine metabolism
